# Prolactin signaling pathway - Rousettus aegyptiacus (Egyptian rousette)
KEGG pathway ray04917
Organism: Rousettus aegyptiacus (Egyptian rousette) (Eukaryotes > Animals > Mammals > Chiroptera)
Genes are placed on KEGG's reference pathway by orthology. The organism may not use every step.
Class: Organismal Systems > Endocrine system

## Interactions and regulation (reference wiring, genes placed by orthology)
- PRL activates PRLR.
- PRLR activates JAK2.
- JAK2 activates SHC1 group (SHC1, SHC2, SHC3, SHC4).
- SHC1 group activates SRC and GRB2.
- SRC activates PIK3CB group (PIK3CB, PIK3CA, PIK3CD, PIK3R1, PIK3R2, 107517899 [PIK3R1_2_3]).
- PIK3CB group activates Phosphatidylinositol-3,4,5-trisphosphate.
- Phosphatidylinositol-3,4,5-trisphosphate activates AKT1/AKT3/AKT2.
- AKT1/AKT3/AKT2 inhibits FOXO3 by phosphorylation.
- FOXO3 induces expression of GALT.
- GRB2 activates SOS2/SOS1.
- SOS2/SOS1 activates HRAS/KRAS/NRAS.
- HRAS/KRAS/NRAS activates RAF1 and MAPK8/MAPK9/MAPK10.
- MAPK8/MAPK9/MAPK10 activates MAPK14 group (MAPK14, MAPK13, MAPK12, MAPK11).
- MAPK14 group activates MAPK1/MAPK3.
- MAPK1/MAPK3 indirectly activates FOS.
- FOS induces expression of CCND1.
- RAF1 activates MAP2K1/MAP2K2 by phosphorylation.
- RAF1 activates PIK3CB group.
- RAF1 activates Phosphatidylinositol-3,4,5-trisphosphate.
- AKT1/AKT3/AKT2 inhibits GSK3B by phosphorylation.
- GSK3B inhibits CCND1 by phosphorylation.
- MAP2K1/MAP2K2 activates MAPK1/MAPK3 by phosphorylation.
- JAK2 activates STAT1 group (STAT1, STAT3, STAT5B, 107513821 [STAT5A]).
- STAT1 group induces expression of CCND1, CISH, TNFSF11, ELF5, CSN2, LHCGR, ESR1/ESR2, IRF1, TH, PRLR, SLC2A2, GCK, CCND2 and INS.
- CISH inhibits PRLR.
- SOCS1 group (SOCS1, SOCS2, SOCS3, SOCS4, SOCS5, SOCS6, SOCS7) inhibits JAK2 and STAT1 group.
- TNFSF11 activates TNFRSF11A.
- TNFRSF11A indirectly activates NFKB1/RELA.
- NFKB1/RELA induces expression of CCND1.
- CGA/107498874 [LHB] activates LHCGR.
- LHCGR indirectly activates 107515566 [CYP17A].

## Genes
- TH (107513264): tyrosine 3-monooxygenase isoform X1 [K00501; EC 1.14.16.2]
- 107515566: steroid 17-alpha-hydroxylase/17,20 lyase [K00512; EC 1.14.14.19, 1.14.14.32]
- PIK3CB (107513958): phosphatidylinositol 4,5-bisphosphate 3-kinase catalytic subunit beta isoform isoform X1 [K00922; EC 2.7.1.153]
- PIK3CA (107517828): phosphatidylinositol 4,5-bisphosphate 3-kinase catalytic subunit alpha isoform [K00922; EC 2.7.1.153]
- PIK3CD (107520152): phosphatidylinositol 4,5-bisphosphate 3-kinase catalytic subunit delta isoform isoform X1 [K00922; EC 2.7.1.153]
- GALT (107502843): galactose-1-phosphate uridylyltransferase isoform X1 [K00965; EC 2.7.7.12]
- NFKB1 (107517900): nuclear factor NF-kappa-B p105 subunit isoform X1 [K02580]
- PIK3R1 (107498704): phosphatidylinositol 3-kinase regulatory subunit alpha isoform X1 [K02649]
- 107517899: phosphoinositide-3-kinase regulatory subunit alpha/beta/delta [K02649]
- PIK3R2 (107521668): phosphatidylinositol 3-kinase regulatory subunit beta isoform X1 [K02649]
- HRAS (107507127): GTPase HRas isoform X1 [K02833]
- GSK3B (107517741): glycogen synthase kinase-3 beta isoform X1 [K03083; EC 2.7.11.26]
- SOS2 (107511436): son of sevenless homolog 2 [K03099]
- SOS1 (107519446): son of sevenless homolog 1 isoform X1 [K03099]
- LHCGR (107506438): lutropin-choriogonadotropic hormone receptor [K04248]
- GRB2 (107503781): growth factor receptor-bound protein 2 [K04364]
- RAF1 (107519729): RAF proto-oncogene serine/threonine-protein kinase isoform X1 [K04366; EC 2.7.11.1]
- MAP2K1 (107508942): dual specificity mitogen-activated protein kinase kinase 1 isoform X1 [K04368; EC 2.7.12.2]
- MAP2K2 (107510634): dual specificity mitogen-activated protein kinase kinase 2 isoform X1 [K04369; EC 2.7.12.2]
- MAPK1 (107497830): mitogen-activated protein kinase 1 [K04371; EC 2.7.11.24]
- MAPK3 (107515836): mitogen-activated protein kinase 3 isoform X1 [K04371; EC 2.7.11.24]
- FOS (107498912): proto-oncogene c-Fos [K04379]
- MAPK8 (107509910): mitogen-activated protein kinase 8 isoform X1 [K04440; EC 2.7.11.24]
- MAPK9 (107512328): mitogen-activated protein kinase 9 isoform X1 [K04440; EC 2.7.11.24]
- MAPK10 (107515392): mitogen-activated protein kinase 10 isoform X1 [K04440; EC 2.7.11.24]
- MAPK14 (107497883): mitogen-activated protein kinase 14 isoform X1 [K04441; EC 2.7.11.24]
- MAPK13 (107497895): mitogen-activated protein kinase 13 [K04441; EC 2.7.11.24]
- MAPK12 (107500264): mitogen-activated protein kinase 12 isoform X1 [K04441; EC 2.7.11.24]
- MAPK11 (107500274): mitogen-activated protein kinase 11 isoform X4 [K04441; EC 2.7.11.24]
- JAK2 (107507294): tyrosine-protein kinase JAK2 [K04447; EC 2.7.10.2]
- AKT1 (107498395): RAC-alpha serine/threonine-protein kinase [K04456; EC 2.7.11.1]
- AKT3 (107513978): RAC-gamma serine/threonine-protein kinase isoform X1 [K04456; EC 2.7.11.1]
- AKT2 (107521783): RAC-beta serine/threonine-protein kinase isoform X1 [K04456; EC 2.7.11.1]
- CCND1 (107503391): G1/S-specific cyclin-D1 [K04503]
- INS (107513269): insulin isoform X1 [K04526]
- STAT3 (107513823): signal transducer and activator of transcription 3 isoform X1 [K04692]
- SOCS1 (107518217): suppressor of cytokine signaling 1 [K04694]
- SOCS2 (107517179): suppressor of cytokine signaling 2 [K04695]
- SOCS3 (107510063): suppressor of cytokine signaling 3 [K04696]
- SOCS4 (107503961): suppressor of cytokine signaling 4 [K04697]
- SOCS5 (107509562): suppressor of cytokine signaling 5 [K04698]
- SOCS6 (107503813): suppressor of cytokine signaling 6/7 [K04699]
- SOCS7 (107520698): suppressor of cytokine signaling 6/7 [K04699]
- CISH (107504125): cytokine inducible SH2-containing protein [K04701]
- RELA (107497522): transcription factor p65 [K04735]
- PRLR (107509701): prolactin receptor [K05081]
- TNFRSF11A (107501393): tumor necrosis factor receptor superfamily member 11A isoform X1 [K05147]
- PRL (107514304): prolactin isoform X1 [K05439]
- TNFSF11 (107517455): tumor necrosis factor ligand superfamily member 11 isoform X1 [K05473]
- SRC (107512598): proto-oncogene tyrosine-protein kinase Src isoform X1 [K05704; EC 2.7.10.2]
- SHC1 (107505474): LOW QUALITY PROTEIN: SHC-transforming protein 1 [K06279]
- SHC1 (107512423): SHC-transforming protein 1 isoform X1 [K06279]
- SLC2A2 (107501411): solute carrier family 2, facilitated glucose transporter member 2 isoform X1 [K07593]
- KRAS (107497434): GTPase KRas isoform X1 [K07827]
- NRAS (107499847): LOW QUALITY PROTEIN: GTPase NRas [K07828]
- 107498874: lutropin subunit beta [K08521]
- CGA (107501740): glycoprotein hormones alpha chain [K08522]
- ESR1 (107513028): estrogen receptor isoform X1 [K08550]
- ESR2 (107509325): estrogen receptor beta isoform X1 [K08551]
- FOXO3 (107518480): forkhead box protein O3 [K09408]
- IRF1 (107497039): interferon regulatory factor 1 [K09444]
- CCND2 (107513450): G1/S-specific cyclin-D2 [K10151]
- STAT1 (107519182): signal transducer and activator of transcription 1-alpha/beta [K11220]
- 107513821: signal transducer and activator of transcription 5A [K11223]
- STAT5B (107513822): signal transducer and activator of transcription 5B isoform X2 [K11224]
- GCK (107512383): hexokinase-4 isoform X1 [K12407; EC 2.7.1.2]
- ELF5 (107504105): E74-like factor 5 [K17101]
- CSN2 (107499298): beta-casein [K17107]
- SHC2 (107500961): SHC-transforming protein 2 isoform X1 [K17447]
- SHC3 (107504308): SHC-transforming protein 3 isoform X5 [K17448]
- SHC4 (107519965): SHC-transforming protein 4 [K17449]
